Polypeptide chain elongation in Xenorhabdus stockiae

Class: Protein biosynthesis. Proteins placed by automatic annotation (unreviewed entries).

Other members. Genes: efp (Xsto_02382, A0A2D0KNV4)
